Pathway: Nitrogen metabolism - Kwoniella shandongensis
KEGG pathway ksn00910
Organism: Kwoniella shandongensis (Eukaryotes > Fungi > Basidiomycetes > Tremellomycetes)
Genes are placed on KEGG's reference pathway by orthology. The organism may not use every step.
Only part of this genome's gene assignments is listed here.
Class: Metabolism > Energy metabolism

Reactions
  Ammonia => L-Glutamine. ATP + L-Glutamate + Ammonia <=> ADP + Orthophosphate + L-Glutamine (R00253, EC 6.3.1.2). Catalysed by glutamine synthetase: CI109_107219 (43587802), CI109_105085 (43589613).
  L-Glutamate <=> Ammonia. L-Glutamate + NAD+ + H2O <=> 2-Oxoglutarate + Ammonia + NADH + H+ (R00243, EC 1.4.1.2). Catalysed by glutamate dehydrogenase: CI109_106668 (43591697).
  L-Glutamate <=> Ammonia. L-Glutamate + NADP+ + H2O <=> 2-Oxoglutarate + Ammonia + NADPH + H+ (R00248, EC 1.4.1.4). Catalysed by glutamate dehydrogenase (NADP+): CI109_100956 (43586723).
  L-Glutamine => L-Glutamate. 2 L-Glutamate + NAD+ <=> L-Glutamine + 2-Oxoglutarate + NADH + H+ (R00093, EC 1.4.1.14). Catalysed by glutamate synthase (NADH): CI109_106148 (43589054).
  HCO3- + Cyanate => Carbamate. Cyanate + H+ + HCO3- <=> CO2 + Carbamate (R03546, EC 4.2.1.104). Catalysed by cyanate lyase: CI109_106425 (43587908).
  Formamide => Ammonia + Formate. Formamide + H2O <=> Formate + Ammonia (R00524, EC 3.5.1.49). Catalysed by formamidase: CI109_106666 (43591695).
